Galactose metabolism in Lentzea xinjiangensis

Class: Carbohydrate metabolism. Proteins placed by automatic annotation (unreviewed entries).

Member: UDP-glucose--hexose-1-phosphate uridylyltransferase (EC 2.7.7.12). Genes: SAMN05216188_102397 (A0A1H9E4H2)
  alpha-D-galactose 1-phosphate + UDP-alpha-D-glucose = alpha-D-glucose 1-phosphate + UDP-alpha-D-galactose [RHEA:13989]
Member: UDP-glucose 4-epimerase (EC 5.1.3.2). Genes: SAMN05216188_101119 (A0A1H8ZQH2), SAMN05216188_104376 (A0A1H9I760)
  UDP-alpha-D-glucose = UDP-alpha-D-galactose [RHEA:22168]
